GDP-L-fucose biosynthesis via de novo pathway in Aureibaculum algae

Class: Nucleotide-sugar biosynthesis. Proteins placed by automatic annotation (unreviewed entries).

Sub-pathway: GDP-L-fucose from GDP-alpha-D-mannose
Step 2 of 2: GDP-L-fucose synthase (EC 1.1.1.271). Genes: fcl (FF125_12035, A0A5B7TQA6)
  GDP-beta-L-fucose + NADP(+) = GDP-4-dehydro-alpha-D-rhamnose + NADPH + H(+) [RHEA:18885]
